A KEGG organism pathway
Organism: Bipolaris oryzae (Eukaryotes > Fungi > Ascomycetes > Dothideomycetes)
The steps and any description are KEGG's general ones. This genome's genes are matched to them by orthology.

Reaction sequence 1 (genes listed for only part of it):
1. UDP-glucose => UDP-4-dehydro-6-deoxy-D-glucose. Reaction R00293. No gene is listed for this step.
2. UDP-4-dehydro-6-deoxy-D-glucose <=> UDP-4-keto-rhamnose (R08704, EC 1.1.1.-, 5.1.3.-). Catalysed by 3,5-epimerase/4-reductase: COCMIDRAFT_31392.
3. UDP-4-keto-rhamnose => UDP-L-rhamnose. UDP-4-keto-rhamnose + NADPH + H+ <=> UDP-L-rhamnose + NADP+ (R08705, EC 1.1.1.-). Catalysed by 3,5-epimerase/4-reductase: COCMIDRAFT_31392.

Further reactions:
  D-Mannose 1-phosphate <=> GDP-mannose. GTP + D-Mannose 1-phosphate <=> Diphosphate + GDP-mannose (R00885, EC 2.7.7.13). Catalysed by mannose-1-phosphate guanylyltransferase: COCMIDRAFT_105254, COCMIDRAFT_41347.
  Ferricytochrome b5 => Ferrocytochrome b5. NADH + 2 Ferricytochrome b5 <=> NAD+ + 2 Ferrocytochrome b5 + H+ (R00100, EC 1.6.2.2). Catalysed by cytochrome-b5 reductase: COCMIDRAFT_104507, COCMIDRAFT_3240, COCMIDRAFT_35845.
  D-Glucose 1-phosphate <=> UDP-glucose. UTP + D-Glucose 1-phosphate <=> Diphosphate + UDP-glucose (R00289, EC 2.7.7.9). Catalysed by UTP--glucose-1-phosphate uridylyltransferase: COCMIDRAFT_5399.
  N-Acetyl-alpha-D-glucosamine 1-phosphate => UDP-N-acetyl-alpha-D-glucosamine. UTP + N-Acetyl-alpha-D-glucosamine 1-phosphate <=> Diphosphate + UDP-N-acetyl-alpha-D-glucosamine (R00416, EC 2.7.7.23). Catalysed by UDP-N-acetylglucosamine/UDP-N-acetylgalactosamine diphosphorylase: COCMIDRAFT_89043.

This pathway is O-Antigen nucleotide sugar biosynthesis - Bipolaris oryzae.
KEGG pathway bor00541
Class: Metabolism > Glycan biosynthesis and metabolism
